EMBL GEMs Bacillus cihuensis FJAT 14515: Murein Biosynthesis
Organism: Bacillus cihuensis FJAT 14515
11 reactions and 6 genes.
The model file names no subsystems; reactions are grouped by the subsystem or pathway that their identifiers have in BiGG, VMH, KEGG or MetaCyc, so a group may be only a fragment of its pathway.

reaction | equation | compartment | EC | gene rule | PMID
Murein D,D-carboxypeptidase (murein5p3p) (periplasm) | H2O + Two linked disacharide pentapeptide and tripeptide murein units (uncrosslinked, middle of chain) -> D-Alanine + Two linked disacharide tetrapeptide and tripeptide murein units (uncrosslinked, middle of chain) | periplasm | 3.4.16.4 | WP_028389865.1 or WP_028390598.1 | -
Murein polymerizing transglycosylase | 2 Undecaprenyl-diphospho-N-acetylmuramoyl-(N-acetylglucosamine)-L-ala-D-glu-meso-2,6-diaminopimeloyl-D-ala-D-ala [cytosol] -> 2 H+ [cytosol] + 2 Undecaprenyl diphosphate [cytosol] + Two linked disacharide pentapeptide murein units (uncrosslinked, middle of chain) [periplasm] | several | - | WP_028392949.1 or WP_028393401.1 | -
Murein crosslinking transpeptidase 1A:(A2pm->D-ala) (periplasm) | Two linked disacharide pentapeptide murein units (uncrosslinked, middle of chain) -> D-Alanine + Two disacharide linked murein units, pentapeptide crosslinked tetrapeptide (A2pm->D-ala) (middle of chain) | periplasm | - | WP_028391804.1 or WP_028393473.1 | -
Murein D,D-carboxypeptidase (murein5px4p) (periplasm) | H2O + Two disacharide linked murein units, pentapeptide crosslinked tetrapeptide (A2pm->D-ala) (middle of chain) -> D-Alanine + Two disacharide linked murein units, tetrapeptide corsslinked tetrapeptide (A2pm->D-ala) (middle of chain) | periplasm | 3.4.16.4 | WP_028389865.1 or WP_028390598.1 | -
Murein crosslinking transpeptidase 1B:(A2pm->A2pm) (periplasm) | Two linked disacharide pentapeptide murein units (uncrosslinked, middle of chain) -> D-Alanyl-D-alanine + Two disacharide linked murein units, pentapeptide corsslinked tripeptide (A2pm->A2pm) (middle of chain) | periplasm | - | WP_028393473.1 | -
Murein L,D-carboxypeptidase (murein5px3p) (periplasm) | H2O + Two disacharide linked murein units, pentapeptide corsslinked tripeptide (A2pm->A2pm) (middle of chain) -> D-Alanyl-D-alanine + Two disacharide linked murein units, tripeptide crosslinked tripeptide (A2pm->A2pm) (middle of chain) | periplasm | 3.4.17.13 | - | -
Murein D,D-carboxypeptidase (murein5p5p) (periplasm) | H2O + Two linked disacharide pentapeptide murein units (uncrosslinked, middle of chain) -> D-Alanine + Two linked disacharide pentapeptide and tetrapeptide murein units (uncrosslinked, middle of chain) | periplasm | 3.4.16.4 | WP_028389865.1 or WP_028390598.1 | -
Murein D,D-carboxypeptidase (murein5p4p) (periplasm) | H2O + Two linked disacharide pentapeptide and tetrapeptide murein units (uncrosslinked, middle of chain) -> D-Alanine + Two linked disacharide tetrapeptide murein units (uncrosslinked, middle of chain) | periplasm | 3.4.16.4 | WP_028389865.1 or WP_028390598.1 | -
Murein polymerizing transglycosylase 2 (three linked units) | Undecaprenyl-diphospho-N-acetylmuramoyl-(N-acetylglucosamine)-L-ala-D-glu-meso-2,6-diaminopimeloyl-D-ala-D-ala [cytosol] + Two linked disacharide pentapeptide murein units (uncrosslinked, middle of chain) [periplasm] -> H+ [cytosol] + Undecaprenyl diphosphate [cytosol] + Three linked disacharide pentapeptide murein units (uncrosslinked, middle of chain) [periplasm] | several | - | - | -
Murein crosslinking transpeptidase 1A:(A2pm->D-ala) (periplasm) | Three linked disacharide pentapeptide murein units (uncrosslinked, middle of chain) -> 2 D-Alanine + Three disacharide linked murein units (pentapeptide crosslinked tetrapeptide (A2pm->D-ala) tetrapeptide corsslinked tetrapeptide (A2pm->D-ala)) (middle of chain) | periplasm | - | WP_028391804.1 or WP_028393473.1 | -
Murein D,D-carboxypeptidase (murein5px4px4p) (periplasm) | H2O + Three disacharide linked murein units (pentapeptide crosslinked tetrapeptide (A2pm->D-ala) tetrapeptide corsslinked tetrapeptide (A2pm->D-ala)) (middle of chain) -> D-Alanine + Three disacharide linked murein units (tetrapeptide crosslinked tetrapeptide (A2pm->D-ala) & tetrapeptide corsslinked tetrapeptide (A2pm->D-ala)) (middle of chain) | periplasm | 3.4.16.4 | WP_028389865.1 or WP_028390598.1 | -

Genes: WP_028391804.1, WP_028393473.1, WP_028389865.1, WP_028390598.1, WP_028392949.1, WP_028393401.1